Pathway: Bacterial secretion system - Entomospira nematocerorum
KEGG pathway enem03070
Organism: Entomospira nematocerorum (Prokaryotes > Bacteria > Spirochaetota > Entomospira)
The steps and any description are KEGG's general ones. This genome's genes are matched to them by orthology.
Only part of this genome's gene assignments is listed here.
Class: Environmental Information Processing > Membrane transport

Genes
- secA (PVA44_00875): preprotein translocase subunit SecA [K03070; EC 7.4.2.8]
- secE (PVA44_02110): preprotein translocase subunit SecE [K03073]
- secG (PVA44_03970): preprotein translocase subunit SecG [K03075]
- secY (PVA44_01670): preprotein translocase subunit SecY [K03076]
- ffh (PVA44_05765): signal recognition particle subunit SRP54 [K03106; EC 3.6.5.4]
- ftsY (PVA44_04560): fused signal recognition particle receptor [K03110]
- yajC (PVA44_03535): preprotein translocase subunit YajC [K03210]
- yidC (PVA44_03515): YidC/Oxa1 family membrane protein insertase [K03217]
- secD (PVA44_03540): SecD/SecF fusion protein [K12257]
